# Scf00048.g5304 targets

Organism: Utricularia gibba
Source: PlantRegMap
Method: promoter scan with the factor's binding motif, no further support

Genes with the motif in their promoter (383):
Scf04743.g26549, Scf00584.g19764, Scf00001.g52, Scf00518.g18934, Scf00417.g17312, Scf00391.g16831, Scf00023.g3124, Scf00019.g2673, Scf00003.g716, Scf00238.g13509, Scf00390.g16802, Scf02427.g25843, Scf00265.g14140, Scf00139.g10241, Scf00268.g14234, Scf00167.g11304, Scf00571.g19606, Scf00017.g2430, Scf00026.g3384, Scf00002.g454, Scf00087.g7772, Scf00007.g1305, Scf00372.g16467, Scf00140.g10294, Scf01349.g24589,
Scf00749.g21395, Scf00091.g7962, Scf00632.g20271, Scf01945.g25510, Scf00993.g23163, Scf00173.g11506, Scf00262.g14097, Scf00004.g798, Scf00014.g2087, Scf00032.g4003, Scf00197.g12246, Scf00333.g15680, ctg16746.g27146, Scf01014.g23258, Scf00015.g2278, Scf00054.g5756, Scf00455.g17977, Scf01194.g24116, Scf00134.g10088, Scf00121.g9474, Scf00050.g5467, Scf01276.g24384, Scf00079.g7284, Scf00173.g11507, Scf00197.g12240,
Scf00030.g3768, Scf00852.g22267, Scf00282.g14588, Scf00074.g6992, Scf00043.g4879, Scf00872.g22398, Scf00248.g13721, Scf02400.g25832, Scf00521.g18985, Scf00001.g65, Scf00060.g6172, Scf00257.g13955, Scf00402.g17052, Scf00106.g8747, Scf00078.g7241, Scf00190.g12002, Scf01084.g23640, Scf00191.g12016, Scf00146.g10477, Scf00091.g7980, Scf00018.g2543, Scf00163.g11150, Scf02515.g25896, Scf00012.g1898, Scf00303.g15084,
Scf00222.g13056, Scf00676.g20727, Scf00671.g20687, Scf00479.g18321, Scf00019.g2733, Scf00655.g20518, Scf00159.g11009, Scf00313.g15246, Scf00120.g9424, Scf00512.g18844, Scf00055.g5824, Scf02086.g25631, Scf00459.g18039, Scf00046.g5168, Scf00006.g1093, Scf01047.g23446, Scf00241.g13568, Scf00279.g14517, Scf00417.g17313, Scf00853.g22276, Scf00281.g14575, Scf00051.g5564, Scf00022.g3057, Scf00097.g8322, Scf00020.g2835,
Scf00174.g11526, Scf00442.g17752, Scf00169.g11385, Scf00970.g23034, Scf01403.g24728, Scf00078.g7240, Scf01778.g25341, Scf00033.g4035, Scf00081.g7432, Scf00036.g4332, Scf00089.g7862, Scf00121.g9499, Scf00031.g3878, Scf00443.g17765, Scf00030.g3778, Scf00802.g21885, Scf00009.g1533, Scf00004.g840, Scf00815.g21982, Scf01305.g24458, Scf00645.g20409, Scf01365.g24633, Scf01553.g25054, Scf00822.g22025, Scf00623.g20166,
Scf00096.g8276, Scf00354.g16138, Scf00485.g18431, Scf00007.g1215, Scf00014.g2146, Scf00235.g13431, Scf00023.g3105, Scf00288.g14727, Scf00192.g12042, Scf00012.g1861, Scf00057.g5966, Scf00224.g13091, Scf00373.g16484, Scf02150.g25684, Scf01339.g24555, ctg16809.g27152, Scf00136.g10143, Scf00356.g16166, Scf00414.g17246, Scf00435.g17631, Scf00356.g16171, Scf01487.g24915, Scf00285.g14664, Scf00322.g15451, Scf00004.g881,
Scf00645.g20414, Scf00549.g19330, Scf00563.g19489, Scf00575.g19672, Scf00139.g10220, Scf00095.g8227, Scf00248.g13729, Scf01208.g24168, Scf00040.g4646, Scf00090.g7940, Scf00052.g5570, Scf00127.g9751, Scf00518.g18938, Scf00453.g17934, Scf00522.g18990, Scf00063.g6411, Scf00632.g20272, Scf00022.g2986, Scf00069.g6729, Scf00818.g22008, Scf00094.g8149, Scf00695.g20886, Scf00370.g16415, Scf00120.g9423, Scf00082.g7481,
Scf00052.g5585, Scf00125.g9674, Scf00190.g12003, Scf00442.g17753, Scf00052.g5583, Scf02636.g25951, Scf00235.g13432, Scf00102.g8555, Scf00102.g8585, Scf00026.g3399, Scf00341.g15863, Scf00843.g22178, Scf00070.g6779, Scf00518.g18939, Scf00271.g14313, Scf01548.g25036, Scf00635.g20302, Scf02385.g25824, Scf02173.g25702, Scf00154.g10798, Scf01269.g24361, Scf00018.g2618, Scf00702.g20962, Scf00105.g8723, Scf00230.g13264,
Scf00300.g15011, Scf00207.g12574, Scf00007.g1240, Scf00064.g6461, Scf00276.g14435, Scf00096.g8251, Scf00001.g306, Scf00484.g18423, Scf00284.g14641, Scf00343.g15876, Scf00547.g19318, Scf00145.g10452, Scf00025.g3286, Scf00509.g18805, Scf00765.g21555, Scf00041.g4781, Scf00101.g8506, Scf01881.g25445, Scf00591.g19845, Scf00915.g22703, Scf00262.g14094, Scf00012.g1912, Scf00314.g15298, Scf00018.g2522, Scf00121.g9508,
Scf00214.g12796, Scf00013.g1953, Scf00835.g22114, Scf00736.g21290, Scf00304.g15095, Scf00058.g6030, Scf00080.g7335, Scf00090.g7912, Scf00010.g1664, Scf01269.g24360, Scf00078.g7246, Scf00430.g17535, Scf00087.g7734, Scf00342.g15873, Scf04155.g26382, Scf00303.g15079, Scf00237.g13491, Scf00218.g12936, Scf00440.g17714, Scf00055.g5858, Scf00511.g18837, Scf00003.g627, Scf00038.g4519, Scf00057.g5987, Scf00168.g11326,
Scf00241.g13553, Scf00073.g6955, Scf00192.g12067, Scf00993.g23161, Scf00213.g12774, Scf00018.g2641, Scf00001.g213, Scf00354.g16117, Scf00093.g8070, Scf00109.g8910, Scf00444.g17774, Scf00313.g15248, Scf02908.g26057, Scf00121.g9513, Scf01029.g23353, Scf00213.g12775, Scf00168.g11349, Scf00031.g3868, Scf01016.g23270, Scf00062.g6341, Scf01757.g25309, Scf01030.g23360, Scf01507.g24961, Scf00015.g2277, Scf00145.g10453,
Scf00004.g817, Scf00257.g13957, Scf00210.g12658, Scf01661.g25196, Scf00016.g2299, Scf01729.g25285, Scf00009.g1570, Scf00105.g8722, Scf00576.g19674, Scf00197.g12247, Scf00052.g5574, Scf00640.g20355, Scf01057.g23498, Scf00088.g7791, Scf00226.g13154, Scf00055.g5857, Scf00032.g3973, Scf00200.g12338, Scf00515.g18905, Scf00242.g13583, Scf00323.g15466, Scf00236.g13443, Scf01145.g23926, Scf00018.g2523, Scf00552.g19356,
Scf00575.g19657, Scf00035.g4274, Scf00064.g6475, Scf00104.g8674, Scf00060.g6173, Scf00276.g14436, Scf00039.g4583, Scf01413.g24748, Scf00078.g7245, Scf00319.g15391, Scf00577.g19690, Scf00010.g1588, Scf00169.g11351, Scf00050.g5471, Scf00156.g10848, Scf00432.g17572, ctg11152.g26703, Scf00512.g18840, ctg27575.g27678, Scf00803.g21898, Scf00006.g1078, Scf02074.g25617, Scf00205.g12499, Scf00033.g4049, Scf00001.g214,
Scf00152.g10718, Scf00446.g17831, Scf01381.g24659, Scf00032.g3972, Scf00695.g20890, Scf00012.g1899, Scf00024.g3236, Scf00064.g6471, Scf00570.g19589, Scf00171.g11441, Scf00173.g11494, Scf00025.g3311, Scf00177.g11563, Scf00049.g5409, Scf00390.g16801, Scf00505.g18743, Scf00562.g19468, Scf00405.g17092, Scf00265.g14158, Scf00140.g10299, Scf00841.g22163, Scf00017.g2497, Scf00345.g15920, Scf00093.g8069, Scf00006.g1092,
Scf00694.g20881, Scf00661.g20582, Scf00790.g21787, Scf00366.g16348, Scf00788.g21766, Scf01752.g25307, Scf00027.g3492, Scf00281.g14551, Scf00011.g1734, Scf00694.g20872, Scf00018.g2605, Scf00033.g4076, Scf00112.g9064, Scf00052.g5621, Scf00297.g14958, Scf00425.g17440, Scf00536.g19162, Scf00101.g8493, Scf00550.g19348, Scf00023.g3163, Scf00309.g15208, Scf00062.g6287, Scf00020.g2836, Scf00007.g1206, Scf00004.g882,
Scf00022.g3028, Scf00002.g568, Scf00313.g15247, Scf00082.g7479, Scf00090.g7941, Scf00115.g9211, Scf00001.g83, Scf00057.g5953
